Cofactor biosyntheses

Organism: Oryza officinalis
Source: Plant Reactome R-OOF-2867929

Inferred computationally, by protein orthology, from the curated rice pathway; names of forms and residue numbers follow that pathway's proteins.

Part of: Metabolism and regulation
Sub-pathways:
- Ascorbate biosynthesis
- Biotin biosynthesis II
- Chlorophyll a biosynthesis I
- Chlorophyll a biosynthesis II
- Chlorophyll cycle
- Flavin biosynthesis
- Folate polyglutamylation I
- Folate polyglutamylation II
- Gamma-glutamyl cycle
- Glutathione biosynthesis
- Glutathione redox reactions I
- Glutathione redox reactions II
- Methylerythritol phosphate pathway
- NAD biosynthesis I (from aspartate)
- Pantothenate and coenzyme A biosynthesis III
- Pantothenate biosynthesis I
- Pantothenate biosynthesis II
- Pantothenate biosynthesis III
- Phylloquinone biosynthesis
- Pyridoxal 5'-phosphate biosynthesis
- Pyridoxal 5'-phosphate salvage pathway
- Pyridoxamine anabolism
- Tetrahydrofolate biosynthesis I
- Tetrahydrofolate biosynthesis II
- Tetrapyrrole biosynthesis I
- Thiamine biosynthesis
- Vitamin E biosynthesis

Members (sub-pathways included) (270): OfLcomp100817_c0_seq1, OfLcomp104195_c0_seq1, OfLcomp104195_c0_seq2, OfLcomp1045_c0_seq1, OfLcomp10561_c0_seq1, OfLcomp10593_c0_seq1, OfLcomp10849_c0_seq1, OfLcomp10849_c0_seq2, OfLcomp10849_c0_seq5, OfLcomp10849_c0_seq6, OfLcomp1091_c0_seq1, OfLcomp11018_c1_seq1, OfLcomp11018_c1_seq10, OfLcomp11018_c1_seq11, OfLcomp11018_c1_seq12, OfLcomp11018_c1_seq13, OfLcomp11018_c1_seq14, OfLcomp11018_c1_seq15, OfLcomp11018_c1_seq16, OfLcomp11018_c1_seq2, OfLcomp11018_c1_seq3, OfLcomp11018_c1_seq4, OfLcomp11018_c1_seq5, OfLcomp11018_c1_seq6, OfLcomp11018_c1_seq7, OfLcomp11018_c1_seq8, OfLcomp11018_c1_seq9, OfLcomp110796_c0_seq1, OfLcomp11625_c0_seq1, OfLcomp11625_c0_seq2, OfLcomp11625_c0_seq3, OfLcomp11625_c0_seq4, OfLcomp1167_c0_seq1, OfLcomp11800_c0_seq1, OfLcomp11800_c0_seq2, OfLcomp11800_c0_seq3, OfLcomp11800_c0_seq4, OfLcomp11800_c0_seq5, OfLcomp11800_c0_seq6, OfLcomp121044_c0_seq1, OfLcomp12336_c0_seq1, OfLcomp12336_c0_seq2, OfLcomp12501_c0_seq1, OfLcomp12553_c0_seq1, OfLcomp126275_c0_seq1, OfLcomp12764_c0_seq1, OfLcomp12764_c0_seq2, OfLcomp12764_c0_seq3, OfLcomp128451_c0_seq1, OfLcomp129136_c0_seq1, OfLcomp1306_c0_seq1, OfLcomp13126_c0_seq1, OfLcomp13126_c0_seq2, OfLcomp1336_c0_seq1, OfLcomp134943_c0_seq1, OfLcomp13966_c0_seq1, OfLcomp13966_c0_seq2, OfLcomp14234_c0_seq1, OfLcomp14426_c0_seq1, OfLcomp14426_c0_seq2, OfLcomp14426_c0_seq3, OfLcomp14473_c0_seq1, OfLcomp14473_c0_seq2, OfLcomp14543_c0_seq1, OfLcomp14543_c0_seq3, OfLcomp14543_c0_seq4, OfLcomp14586_c0_seq1, OfLcomp1458_c0_seq202, OfLcomp1464_c0_seq1, OfLcomp14817_c0_seq1, OfLcomp14847_c0_seq2, OfLcomp14847_c0_seq3, OfLcomp14847_c0_seq4, OfLcomp15052_c0_seq1, OfLcomp1509_c0_seq1, OfLcomp15626_c0_seq1, OfLcomp15856_c0_seq2, OfLcomp15856_c0_seq3, OfLcomp159068_c0_seq1, OfLcomp17062_c0_seq1, OfLcomp173232_c0_seq1, OfLcomp17349_c0_seq1, OfLcomp17349_c0_seq2, OfLcomp17349_c0_seq3, OfLcomp17349_c0_seq4, OfLcomp17360_c0_seq13, OfLcomp17360_c0_seq2, OfLcomp17360_c0_seq20, OfLcomp17360_c0_seq24, OfLcomp17360_c0_seq27, OfLcomp17360_c0_seq4, OfLcomp17360_c0_seq7, OfLcomp1798_c0_seq1, OfLcomp18552_c0_seq1, OfLcomp18552_c0_seq2, OfLcomp18836_c0_seq1, OfLcomp189213_c0_seq1, OfLcomp1947_c0_seq3, OfLcomp1947_c0_seq4, OfLcomp1947_c0_seq5, OfLcomp1947_c0_seq6, OfLcomp1947_c0_seq7, OfLcomp1947_c0_seq8, OfLcomp205760_c0_seq1, OfLcomp209268_c0_seq1, OfLcomp211432_c0_seq1, OfLcomp21387_c0_seq1, OfLcomp22122_c0_seq1, OfLcomp224550_c0_seq1, OfLcomp23205_c0_seq1, OfLcomp2328_c0_seq1, OfLcomp233154_c0_seq1, OfLcomp233455_c0_seq1, OfLcomp23440_c0_seq17, OfLcomp234831_c0_seq1, OfLcomp2360_c1_seq1, OfLcomp2360_c1_seq2, OfLcomp2435_c0_seq1, OfLcomp2435_c0_seq2, OfLcomp2435_c0_seq3, OfLcomp2435_c0_seq6, OfLcomp2435_c0_seq7, OfLcomp2435_c0_seq8, OfLcomp2435_c0_seq9, OfLcomp243_c0_seq1, OfLcomp2469_c0_seq1, OfLcomp2493_c0_seq1, OfLcomp2500_c0_seq1, OfLcomp25028_c0_seq1, OfLcomp2563_c0_seq1, OfLcomp2563_c0_seq2, OfLcomp25891_c0_seq1, OfLcomp25967_c2_seq2, OfLcomp26273_c0_seq1, OfLcomp2681_c0_seq1, OfLcomp2681_c0_seq2, OfLcomp274952_c0_seq1, OfLcomp28229_c0_seq2, OfLcomp28276_c0_seq1, OfLcomp28364_c0_seq1, OfLcomp28565_c0_seq1, OfLcomp28565_c0_seq2, OfLcomp28565_c0_seq3, OfLcomp28876_c0_seq1, OfLcomp2912_c0_seq1, OfLcomp29379_c0_seq1, OfLcomp29639_c0_seq1, OfLcomp29639_c0_seq2, OfLcomp3000_c0_seq1, OfLcomp3000_c0_seq2, OfLcomp30536_c0_seq1, OfLcomp30691_c0_seq1, OfLcomp314_c0_seq1, OfLcomp318465_c0_seq1, OfLcomp3188_c0_seq1, OfLcomp3188_c0_seq2, OfLcomp31985_c0_seq1, OfLcomp3244_c0_seq1, OfLcomp33196_c0_seq2, OfLcomp33196_c0_seq3, OfLcomp34503_c0_seq1, OfLcomp37598_c1_seq1, OfLcomp37598_c1_seq2, OfLcomp38807_c0_seq1, OfLcomp3898_c0_seq1, OfLcomp4033_c0_seq1, OfLcomp403941_c0_seq1, OfLcomp41880_c0_seq1, OfLcomp41880_c0_seq3, OfLcomp421894_c0_seq1, OfLcomp4326_c0_seq1, OfLcomp4326_c0_seq2, OfLcomp4326_c0_seq3, OfLcomp4326_c0_seq4, OfLcomp4398_c0_seq1, OfLcomp4665_c0_seq1, OfLcomp467_c0_seq1, OfLcomp46955_c0_seq1, OfLcomp4724_c0_seq1, OfLcomp4772_c0_seq1, OfLcomp4842_c1_seq1, OfLcomp4842_c1_seq2, OfLcomp485417_c0_seq1, OfLcomp5166_c1_seq36, OfLcomp5166_c1_seq44, OfLcomp5166_c1_seq45, OfLcomp5166_c1_seq50, OfLcomp5166_c1_seq53, OfLcomp5166_c1_seq54, OfLcomp5166_c1_seq59, OfLcomp5166_c1_seq60, OfLcomp5172_c1_seq1, OfLcomp5172_c1_seq2, OfLcomp5172_c1_seq3, OfLcomp5172_c1_seq4, OfLcomp5172_c1_seq5, OfLcomp5375_c0_seq1, OfLcomp5375_c0_seq2, OfLcomp5375_c0_seq3, OfLcomp551_c0_seq1, OfLcomp5533_c0_seq1, OfLcomp5533_c0_seq2, OfLcomp5533_c0_seq3, OfLcomp5533_c0_seq4, OfLcomp5533_c0_seq5, OfLcomp5533_c0_seq6, OfLcomp5533_c0_seq7, OfLcomp5584_c0_seq7, OfLcomp56633_c0_seq1, OfLcomp5688_c0_seq2, OfLcomp5688_c0_seq4, OfLcomp5768_c0_seq3, OfLcomp5881_c0_seq1, OfLcomp613210_c0_seq1, OfLcomp6133_c0_seq1, OfLcomp6186_c0_seq1, OfLcomp6186_c0_seq2, OfLcomp6194_c0_seq1, OfLcomp6194_c0_seq2, OfLcomp62897_c0_seq1, OfLcomp62897_c0_seq2, OfLcomp6360_c0_seq1, OfLcomp65907_c0_seq1, OfLcomp6652_c0_seq1, OfLcomp6966_c0_seq1, OfLcomp6966_c0_seq2, OfLcomp7039_c0_seq1, OfLcomp7039_c0_seq2, OfLcomp7039_c0_seq3, OfLcomp70721_c0_seq1, OfLcomp70721_c0_seq2, OfLcomp7334_c0_seq1, OfLcomp757036_c0_seq1, OfLcomp76275_c0_seq1, OfLcomp76275_c0_seq2, OfLcomp76275_c0_seq3, OfLcomp76275_c0_seq5, OfLcomp77028_c0_seq1, OfLcomp77028_c0_seq2, OfLcomp77028_c0_seq3, OfLcomp77028_c0_seq4, OfLcomp77028_c0_seq5, OfLcomp77028_c0_seq6, OfLcomp77028_c0_seq7, OfLcomp77028_c0_seq8, OfLcomp77726_c0_seq1, OfLcomp77726_c0_seq2, OfLcomp7914_c0_seq1, OfLcomp8029_c0_seq1, OfLcomp806_c0_seq1, OfLcomp8200_c0_seq1, OfLcomp8200_c0_seq2, OfLcomp8270_c0_seq1, OfLcomp8374_c0_seq1, OfLcomp8374_c0_seq2, OfLcomp841_c0_seq1, OfLcomp890_c0_seq1, OfLcomp89325_c0_seq1, OfLcomp9006_c0_seq1, OfLcomp9006_c0_seq2, OfLcomp9056_c0_seq1, OfLcomp914_c0_seq1, OfLcomp9235_c0_seq1, OfLcomp9414_c0_seq1, OfLcomp9699_c0_seq1, OfLcomp9699_c0_seq2, OfLcomp9699_c0_seq3, OfLcomp98036_c0_seq1, OfLcomp9947_c0_seq1, OfLcomp9947_c0_seq2